Organism: Bermanella marisrubri. Proteins placed by automatic annotation (unreviewed entries).

Sub-pathway: phenylpyruvate from prephenate
Step 1 of 1: prephenate dehydratase (EC 4.2.1.51); chorismate mutase (EC 5.4.99.5). Genes: RED65_00120 (Q1N5F9)
  prephenate + H(+) = 3-phenylpyruvate + CO2 + H2O [RHEA:21648]
  chorismate = prephenate [RHEA:13897]

Pathway: L-phenylalanine biosynthesis (amino-acid biosynthesis) in Bermanella marisrubri.
